A KEGG organism pathway
Organism: Thioclava nitratireducens (Prokaryotes > Bacteria > Alphaproteobacteria > Thioclava)
The steps and any description are KEGG's general ones. This genome's genes are matched to them by orthology.

[Reaction sequence 1]
(1) Phosphoenolpyruvate + D-Erythrose 4-phosphate => 2-Dehydro-3-deoxy-D-arabino-heptonate 7-phosphate. Phosphoenolpyruvate + D-Erythrose 4-phosphate + H2O <=> 2-Dehydro-3-deoxy-D-arabino-heptonate 7-phosphate + Orthophosphate (R01826, EC 2.5.1.54). Catalysed by 3-deoxy-7-phosphoheptulonate synthase: BMG03_11425.
(2) 2-Dehydro-3-deoxy-D-arabino-heptonate 7-phosphate => 3-Dehydroquinate. 2-Dehydro-3-deoxy-D-arabino-heptonate 7-phosphate <=> 3-Dehydroquinate + Orthophosphate (R03083, EC 4.2.3.4). Catalysed by 3-dehydroquinate synthase: BMG03_10545.
(3) 3-Dehydroquinate <=> 3-Dehydroshikimate. 3-Dehydroquinate <=> 3-Dehydroshikimate + H2O (R03084, EC 4.2.1.10). Catalysed by 3-dehydroquinate dehydratase II: BMG03_09815.
(4) 3-Dehydroshikimate <=> Shikimate. Shikimate + NADP+ <=> 3-Dehydroshikimate + NADPH + H+ (R02413, EC 1.1.1.25). Catalysed by shikimate dehydrogenase: BMG03_01940.
(5) Shikimate => Shikimate 3-phosphate. ATP + Shikimate <=> ADP + Shikimate 3-phosphate (R02412, EC 2.7.1.71). Catalysed by shikimate kinase: BMG03_10540.
(6) Shikimate 3-phosphate <=> 5-O-(1-Carboxyvinyl)-3-phosphoshikimate. Phosphoenolpyruvate + Shikimate 3-phosphate <=> Orthophosphate + 5-O-(1-Carboxyvinyl)-3-phosphoshikimate (R03460, EC 2.5.1.19). Catalysed by 3-phosphoshikimate 1-carboxyvinyltransferase: BMG03_11740.
(7) 5-O-(1-Carboxyvinyl)-3-phosphoshikimate => Chorismate. 5-O-(1-Carboxyvinyl)-3-phosphoshikimate <=> Chorismate + Orthophosphate (R01714, EC 4.2.3.5). Catalysed by chorismate synthase: BMG03_14605.

[Reaction sequence 2]
(1) Chorismate => Anthranilate. Chorismate + Ammonia <=> Anthranilate + Pyruvate + H2O (R00985, EC 4.1.3.27). Catalysed by anthranilate synthase component I: BMG03_14310; anthranilate synthase component II: BMG03_14320. Alternatively: Chorismate + L-Glutamine <=> Anthranilate + Pyruvate + L-Glutamate (R00986, EC 4.1.3.27). Catalysed by anthranilate synthase component I: BMG03_14310; anthranilate synthase component II: BMG03_14320.
(2) Anthranilate <=> N-(5-Phospho-D-ribosyl)anthranilate. N-(5-Phospho-D-ribosyl)anthranilate + Diphosphate <=> Anthranilate + 5-Phospho-alpha-D-ribose 1-diphosphate (R01073, EC 2.4.2.18). Catalysed by anthranilate phosphoribosyltransferase: BMG03_14325.
(3) N-(5-Phospho-D-ribosyl)anthranilate <=> 1-(2-Carboxyphenylamino)-1-deoxy-D-ribulose 5-phosphate (R03509, EC 5.3.1.24). Catalysed by phosphoribosylanthranilate isomerase: BMG03_11705.
(4) 1-(2-Carboxyphenylamino)-1-deoxy-D-ribulose 5-phosphate <=> Indoleglycerol phosphate. 1-(2-Carboxyphenylamino)-1-deoxy-D-ribulose 5-phosphate <=> Indoleglycerol phosphate + CO2 + H2O (R03508, EC 4.1.1.48). Catalysed by indole-3-glycerol phosphate synthase: BMG03_14330.
(5) Indoleglycerol phosphate <=> L-Tryptophan. L-Serine + Indoleglycerol phosphate <=> L-Tryptophan + D-Glyceraldehyde 3-phosphate + H2O (R02722, EC 4.2.1.20). Catalysed by tryptophan synthase alpha chain: BMG03_16830; tryptophan synthase beta chain: BMG03_11700.

[Reaction sequence 3]
(1) Chorismate <=> Prephenate (R01715, EC 5.4.99.5). Catalysed by chorismate mutase: BMG03_03095.
(2) Prephenate => Phenylpyruvate. Prephenate <=> Phenylpyruvate + H2O + CO2 (R01373, EC 4.2.1.51). Catalysed by prephenate dehydratase: BMG03_07435.
(3) Phenylpyruvate <=> L-Phenylalanine. L-Phenylalanine + 2-Oxoglutarate <=> Phenylpyruvate + L-Glutamate (R00694, EC 2.6.1.1, 2.6.1.9). Catalysed by aspartate aminotransferase: BMG03_14945; aspartate aminotransferase: BMG03_00240; histidinol-phosphate aminotransferase: BMG03_12580, BMG03_17700.

[Further reactions]
- Prephenate <=> 3-(4-Hydroxyphenyl)pyruvate. Prephenate + NAD+ <=> 3-(4-Hydroxyphenyl)pyruvate + CO2 + NADH + H+ (R01728, EC 1.3.1.12). Catalysed by cyclohexadieny/prephenate dehydrogenase: BMG03_12575.
- 3-(4-Hydroxyphenyl)pyruvate <=> L-Tyrosine. L-Tyrosine + 2-Oxoglutarate <=> 3-(4-Hydroxyphenyl)pyruvate + L-Glutamate (R00734, EC 2.6.1.1, 2.6.1.9). Catalysed by aspartate aminotransferase: BMG03_14945; aspartate aminotransferase: BMG03_00240; histidinol-phosphate aminotransferase: BMG03_12580, BMG03_17700.
- L-Arogenate => L-Tyrosine. L-Arogenate + NAD+ <=> L-Tyrosine + CO2 + NADH + H+ (R00732, EC 1.3.1.43). Catalysed by cyclohexadieny/prephenate dehydrogenase: BMG03_12575.
- L-Arogenate => L-Phenylalanine. L-Arogenate <=> L-Phenylalanine + H2O + CO2 (R00691, EC 4.2.1.51). Catalysed by prephenate dehydratase: BMG03_07435.
- Indoleglycerol phosphate <=> Indole. Indoleglycerol phosphate <=> Indole + D-Glyceraldehyde 3-phosphate (R02340, EC 4.2.1.20). Catalysed by tryptophan synthase alpha chain: BMG03_16830; tryptophan synthase beta chain: BMG03_11700.
- Indole => L-Tryptophan. L-Serine + Indole <=> L-Tryptophan + H2O (R00674, EC 4.2.1.20). Catalysed by tryptophan synthase alpha chain: BMG03_16830; tryptophan synthase beta chain: BMG03_11700.

[Compounds on the reference map, across all species]
Phosphoenolpyruvate; L-Tryptophan; L-Phenylalanine; L-Tyrosine; Anthranilate; 5-Phospho-alpha-D-ribose 1-diphosphate; Phenylpyruvate; 3,4-Dihydroxybenzoate; Chorismate; Prephenate; D-Erythrose 4-phosphate; Quinate; D-Fructose 1,6-bisphosphate; L-Aspartate 4-semialdehyde; Indole; Shikimate; 3-Hydroxybenzoate; L-Arogenate; 3-Dehydroquinate; D-Fructose 1-phosphate; 3-(4-Hydroxyphenyl)pyruvate; 5-O-(1-Carboxyvinyl)-3-phosphoshikimate; 1-(2-Carboxyphenylamino)-1-deoxy-D-ribulose 5-phosphate; 3-Dehydroshikimate; Shikimate 3-phosphate; Indoleglycerol phosphate; N-(5-Phospho-D-ribosyl)anthranilate; 2-Dehydro-3-deoxy-D-arabino-heptonate 7-phosphate; 6-Deoxy-5-ketofructose 1-phosphate; 2-Amino-3,7-dideoxy-D-threo-hept-6-ulosonic acid; L-Homophenylalanine; 2-Oxo-4-phenylbutyric acid; 2-Benzylmalic acid; 3-Benzylmalic acid; (4R,5R)-4,5-Dihydroxycyclohexa-1(6),2-diene-1-carboxylate

This pathway is Phenylalanine, tyrosine and tryptophan biosynthesis - Thioclava nitratireducens.
KEGG pathway thw00400
Class: Metabolism > Amino acid metabolism

[Modules complete in this genome]
- Shikimate pathway, phosphoenolpyruvate + erythrose-4P => chorismate (M00022)
- Tryptophan biosynthesis, chorismate => tryptophan (M00023)

[Related pathways]
- Glycolysis / Gluconeogenesis; Pentose phosphate pathway; Ubiquinone and other terpenoid-quinone biosynthesis; Tyrosine metabolism; Phenylalanine metabolism; Benzoate degradation; Tryptophan metabolism; Carbon fixation by Calvin cycle; Folate biosynthesis
